One subsystem of EMBL GEMs Anaplasma marginale str Florida, a genome-scale metabolic model of Anaplasma marginale str Florida: 3 reactions and 3 genes.
The model file names no subsystems; reactions are grouped by the subsystem or pathway that their identifiers have in BiGG, VMH, KEGG or MetaCyc, so a group may be only a fragment of its pathway.

reaction | equation | compartment | EC | gene rule | PMID
Malic enzyme (NADP) | L-Malate + NADP+ => CO2 + NADPH + Pyruvate | cytosol | 1.1.1.40 | WP_012658792.1 | -
Inorganic diphosphatase | H2O + Diphosphate => H+ + 2 Phosphate | cytosol | 3.6.1.1 | WP_010267422.1 or WP_010268361.1 | -
Inorganic triphosphatase | H2O + Inorganic triphosphate => H+ + Phosphate + Diphosphate | cytosol | 3.6.1.25 | WP_010267422.1 | -

Subsystem: Anaplerotic Reactions